Organism: Aquimarina algicola. Proteins placed by automatic annotation (unreviewed entries).

Sub-pathway: CTP from cytidine
Step 1 of 3: uridine/cytidine kinase (EC 2.7.1.48). Genes: FHK87_14715 (A0A504J9S2)
  cytidine + ATP = CMP + ADP + H(+) [RHEA:24674]
  uridine + ATP = UMP + ADP + H(+) [RHEA:16825]

Pathway: CTP biosynthesis via salvage pathway (pyrimidine metabolism) in Aquimarina algicola.
